A KEGG organism pathway
Organism: Felis catus (domestic cat) (Eukaryotes > Animals > Mammals > Carnivora)
The steps and any description are KEGG's general ones. This genome's genes are matched to them by orthology.

Reactions
- Ammonia => Carbamoyl phosphate. 2 ATP + Ammonia + CO2 + H2O <=> 2 ADP + Orthophosphate + Carbamoyl phosphate (R00149, EC 6.3.4.16). Catalysed by carbamoyl-phosphate synthase (ammonia): CPS1 (101099824).
- Ammonia => L-Glutamine. ATP + L-Glutamate + Ammonia <=> ADP + Orthophosphate + L-Glutamine (R00253, EC 6.3.1.2). Catalysed by glutamine synthetase: GLUL (101093325).
- L-Glutamate <=> Ammonia. L-Glutamate + NAD+ + H2O <=> 2-Oxoglutarate + Ammonia + NADH + H+ (R00243, EC 1.4.1.3). Catalysed by glutamate dehydrogenase (NAD(P)+): GLUD1 (101090049).
- L-Glutamate <=> Ammonia. L-Glutamate + NADP+ + H2O <=> 2-Oxoglutarate + Ammonia + NADPH + H+ (R00248, EC 1.4.1.3). Catalysed by glutamate dehydrogenase (NAD(P)+): GLUD1.
- CO2 => HCO3-. HCO3- + H+ <=> CO2 + H2O (R10092, EC 4.2.1.1). Catalysed by carbonic anhydrase: CA8 (101083483), CA5A (101096434), CA9 (101092802), CA13 (101094155), CA1 (101094399), CA3 (101094650), CA15 (101082268), CA6 (101097328), CA5B (101096288), CA7 (101086771), CA14 (101082932), CA12 (101090522); carbonic anhydrase 2: CA2 (101094903); carbonic anhydrase 4: CA4 (101088531).

Compounds on the reference map, across all species
Oxygen; CO2; Ammonia; L-Glutamate; Formate; L-Glutamine; Nitrite; Carbamoyl phosphate; Hydroxylamine; Nitrate; HCO3-; Formamide; Nitric oxide; Nitrogen; Nitrile; Nitrous oxide; Cyanate; Carbamate; Hydrazine; Nitroalkane

This pathway is Nitrogen metabolism - Felis catus (domestic cat).
KEGG pathway fca00910
Class: Metabolism > Energy metabolism

The biological process of the nitrogen cycle is a complex interplay among different microorganisms catalyzing different reactions, where nitrogen is found in various oxidation states ranging from +5 in nitrate to -3 in ammonia. The core nitrogen cycle involves four reduction pathways and two oxidation pathways. Nitrogen fixation is the process of reducing atmospheric molecular nitrogen to ammonia, a biologically useful reduced form incorporated into amino acids and other vital compounds. The ability of fixing atmospheric nitrogen by the nitrogenase enzyme complex is present in restricted prokaryotes (diazotrophs). The other reduction pathways are assimilatory nitrate reduction and dissimilatory nitrate reduction both for conversion to ammonia, and denitrification. Denitrification is a respiration in which nitrate or nitrite is reduced as a terminal electron acceptor under low oxygen or anoxic conditions, producing gaseous nitrogen compounds (N2, NO and N2O) to the atmosphere. The two oxidation pathways are nitrification and anaerobic ammonium oxidation (anammox). Nitrification is the oxidation of ammonia (NH3) with oxygen into nitrite followed by the oxidation of nitrite into nitrate. The first step is performed by ammonia-oxidizing microorganisms (e.g., Nitrosomonas and Nitrosococcus) and the second step by nitrite-oxidizing microorganisms (e.g., Nitrobacter). Anammox is a biochemical process of oxidizing ammonium (NH4+) into dinitrogen gas (N2) using nitrite as an electron acceptor. It occurs in the anammoxosome, a membrane bound compartment inside the cytoplasm, of anammox bacteria (e.g., Planctomycetes).

Related pathways
- Arginine biosynthesis; Alanine, aspartate and glutamate metabolism; Glyoxylate and dicarboxylate metabolism

References
- Scott JD and Ludwig RA. Azorhizobium caulinodans electron-transferring flavoprotein N electrochemically couples pyruvate dehydrogenase complex activity to N2 fixation. Microbiology 150:117-26 (2004) doi:10.1099/mic.0.26603-0
- Kneip C et al. Nitrogen fixation in eukaryotes--new models for symbiosis. BMC Evol Biol 7:55 (2007) doi:10.1186/1471-2148-7-55
- Whittaker M et al. Electron transfer during the oxidation of ammonia by the chemolithotrophic bacterium Nitrosomonas europaea. Biochim Biophys Acta 1459:346-55 (2000) doi:10.1016/S0005-2728(00)00171-7
- Cabello P et al. Nitrate reduction and the nitrogen cycle in archaea. Microbiology 150:3527-46 (2004) doi:10.1099/mic.0.27303-0
- Stolz JF and Basu P. Evolution of nitrate reductase: molecular and structural variations on a common function.
- Morozkina EV and Zvyagilskaya RA. Nitrate reductases: structure, functions, and effect of stress factors. Biochemistry (Mosc) 72:1151-60 (2007) doi:10.1134/S0006297907100124
- Jetten MS et al. Biochemistry and molecular biology of anammox bacteria. Crit Rev Biochem Mol Biol 44:65-84 (2009) doi:10.1080/10409230902722783
- Luesken FA et al. Effect of oxygen on the anaerobic methanotroph 'Candidatus Methylomirabilis oxyfera': kinetic and transcriptional analysis. Environ Microbiol 14:1024-34 (2012) doi:10.1111/j.1462-2920.2011.02682.x
- Daims H et al. Complete nitrification by Nitrospira bacteria. Nature 528:504-9 (2015) doi:10.1038/nature16461
- van Kessel MA et al. Complete nitrification by a single microorganism. Nature 528:555-9 (2015) doi:10.1038/nature16459
